AMP biosynthesis via de novo pathway in Anaerobacterium chartisolvens

Class: Purine metabolism. Proteins placed by automatic annotation (unreviewed entries).

Sub-pathway: AMP from IMP
Step 1 of 2: adenylosuccinate synthase (EC 6.3.4.4). Genes: purA (DFR58_110112, A0A369BAA1)
  IMP + L-aspartate + GTP = N(6)-(1,2-dicarboxyethyl)-AMP + GDP + phosphate + 2 H(+) [RHEA:15753]
Step 2 of 2: adenylosuccinate lyase (EC 4.3.2.2). Genes: DFR58_102129 (A0A369BEU6)
  N(6)-(1,2-dicarboxyethyl)-AMP = fumarate + AMP [RHEA:16853]
  (2S)-2-[5-amino-1-(5-phospho-beta-D-ribosyl)imidazole-4-carboxamido]succinate = 5-amino-1-(5-phospho-beta-D-ribosyl)imidazole-4-carboxamide + fumarate [RHEA:23920]
